Glyoxylate and dicarboxylate metabolism - Stutzerimonas degradans
KEGG pathway sdeg00630
Organism: Stutzerimonas degradans (Prokaryotes > Bacteria > other Gammaproteobacteria > Stutzerimonas)
Derived from the reference map by orthology, which does not show that the pathway is active here.
Class: Metabolism > Carbohydrate metabolism

Glyoxylate cycle (module M00012, partly present):
1. Acetyl-CoA + Oxaloacetate <=> Citrate. Citrate + CoA <=> Acetyl-CoA + H2O + Oxaloacetate (R00351, EC 2.3.3.1, 2.3.3.5). Catalysed by citrate synthase: gltA (GOM96_00505); 2-methylcitrate synthase: prpC (GOM96_03505).
2. Citrate <=> cis-Aconitate. Citrate <=> cis-Aconitate + H2O (R01325, EC 4.2.1.3). Catalysed by aconitate hydratase: acnA (GOM96_02075); aconitate hydratase 2 / 2-methylisocitrate dehydratase: acnB (GOM96_03450).
3. cis-Aconitate <=> Isocitrate. Isocitrate <=> cis-Aconitate + H2O (R01900, EC 4.2.1.3). Catalysed by aconitate hydratase: acnA; aconitate hydratase 2 / 2-methylisocitrate dehydratase: acnB.
4. Isocitrate => Glyoxylate. Isocitrate <=> Succinate + Glyoxylate (R00479, EC 4.1.3.1). Catalysed by isocitrate/methylisocitrate lyase: GOM96_17985.
5. Acetyl-CoA + Glyoxylate <=> (S)-Malate. (S)-Malate + CoA <=> Acetyl-CoA + H2O + Glyoxylate (R00472, EC 2.3.3.9). Catalysed by malate synthase: GOM96_08400, GOM96_08795.
6. (S)-Malate <=> Oxaloacetate. Reaction R00342. No gene is listed for this step.

Further reactions:
Acetyl-CoA => Acetoacetyl-CoA. 2 Acetyl-CoA <=> CoA + Acetoacetyl-CoA (R00238, EC 2.3.1.9). Catalysed by acetyl-CoA C-acetyltransferase: GOM96_18160, GOM96_06630, GOM96_01445, GOM96_01465, GOM96_01785.
(R)-3-Hydroxybutanoyl-CoA => Crotonoyl-CoA. (R)-3-Hydroxybutanoyl-CoA <=> Crotonoyl-CoA + H2O (R03027, EC 4.2.1.55). Catalysed by 3-hydroxybutyryl-CoA dehydratase: GOM96_15770.
2-Phosphoglycolate => Glycolate. 2-Phosphoglycolate + H2O <=> Glycolate + Orthophosphate (R01334, EC 3.1.3.18). Catalysed by phosphoglycolate phosphatase: GOM96_12955, GOM96_05115.
Glycolate + Oxygen <=> Glyoxylate + Hydrogen peroxide (R00475, EC 1.1.3.15). Catalysed by glycolate dehydrogenase FAD-linked subunit: glcD (GOM96_08420); glycolate dehydrogenase FAD-binding subunit: glcE (GOM96_08415); glycolate dehydrogenase iron-sulfur subunit: glcF (GOM96_08410).
Hydrogen peroxide => Oxygen. 2 Hydrogen peroxide <=> Oxygen + 2 H2O (R00009, EC 1.11.1.6). Catalysed by catalase: katE (GOM96_10645), GOM96_13305.
Glycine => L-Serine. 5,10-Methylenetetrahydrofolate + Glycine + H2O <=> Tetrahydrofolate + L-Serine (R00945, EC 2.1.2.1). Catalysed by glycine hydroxymethyltransferase: GOM96_13755, GOM96_00100.
Hydroxypyruvate => D-Glycerate. D-Glycerate + NAD+ <=> Hydroxypyruvate + NADH + H+ (R01388, EC 1.1.1.29). Catalysed by glycerate dehydrogenase: GOM96_14930.
Glycine => Ammonia. Glycine + Tetrahydrofolate + NAD+ <=> 5,10-Methylenetetrahydrofolate + Ammonia + CO2 + NADH + H+ (R01221, EC 1.4.1.27). Catalysed by glycine cleavage system P protein (glycine dehydrogenase): gcvP (GOM96_00110); dihydrolipoyl dehydrogenase: lpdA (GOM96_00540); glycine cleavage system T protein (aminomethyltransferase): gcvT (GOM96_09425), gcvT (GOM96_00090); glycine cleavage system H protein: gcvH (GOM96_09420), GOM96_11230, gcvH (GOM96_00115).
Glyoxylate => 2-Hydroxy-3-oxopropanoate. 2 Glyoxylate <=> 2-Hydroxy-3-oxopropanoate + CO2 (R00013, EC 4.1.1.47). Catalysed by tartronate-semialdehyde synthase: gcl (GOM96_06225).
Formate <=> CO2. Formate + NAD+ <=> H+ + CO2 + NADH (R00519, EC 1.17.1.9). Catalysed by formate dehydrogenase major subunit: fdnG (GOM96_11345); formate dehydrogenase iron-sulfur subunit: fdxH (GOM96_11340); formate dehydrogenase subunit gamma: GOM96_11335.
Glycolate => Glyoxylate. Glycolate + Acceptor <=> Glyoxylate + Reduced acceptor (R00476, EC 1.1.99.14). Catalysed by glycolate dehydrogenase FAD-linked subunit: glcD; glycolate dehydrogenase FAD-binding subunit: glcE; glycolate dehydrogenase iron-sulfur subunit: glcF.
Glycolate <=> Glyoxylate. Glycolate + NAD+ <=> Glyoxylate + NADH + H+ (R00717, EC 1.1.1.29). Catalysed by glycerate dehydrogenase: GOM96_14930.
L-Glutamate => L-Glutamine. ATP + L-Glutamate + Ammonia <=> ADP + Orthophosphate + L-Glutamine (R00253, EC 6.3.1.2). Catalysed by glutamine synthetase: GOM96_09795, GOM96_09805, glnA (GOM96_08910).
Hydroxypyruvate <=> 2-Hydroxy-3-oxopropanoate (R01394, EC 5.3.1.22). Catalysed by hydroxypyruvate isomerase: GOM96_15735, hyi (GOM96_06230).
D-Glycerate <=> 2-Hydroxy-3-oxopropanoate. D-Glycerate + NAD+ <=> 2-Hydroxy-3-oxopropanoate + NADH + H+ (R01745, EC 1.1.1.60). Catalysed by 2-hydroxy-3-oxopropionate reductase: GOM96_06235.
D-Glycerate <=> 2-Hydroxy-3-oxopropanoate. D-Glycerate + NADP+ <=> 2-Hydroxy-3-oxopropanoate + NADPH + H+ (R01747, EC 1.1.1.60). Catalysed by 2-hydroxy-3-oxopropionate reductase: GOM96_06235.
D-Glycerate => 2-Phospho-D-glycerate. D-Glycerate + ATP <=> 2-Phospho-D-glycerate + ADP (R08572, EC 2.7.1.165). Catalysed by glycerate 2-kinase: GOM96_06240.
Acetate => Acetyl-CoA. ATP + Acetate + CoA <=> AMP + Diphosphate + Acetyl-CoA (R00235, EC 6.2.1.1). Catalysed by acetyl-CoA synthetase: acs (GOM96_03820).
4-Hydroxy-2-oxoglutarate <=> Pyruvate + Glyoxylate (R00470, EC 4.1.3.42). Catalysed by 2-dehydro-3-deoxyphosphogluconate aldolase / (4S)-4-hydroxy-2-oxoglutarate aldolase: eda (GOM96_07275), eda (GOM96_04105).
N-Formylderivatives => Formate. 10-Formyltetrahydrofolate + H2O <=> Formate + Tetrahydrofolate (R00944, EC 3.5.1.10). Catalysed by formyltetrahydrofolate deformylase: purU (GOM96_15145).

Compounds on the reference map, across all species:
Oxygen; CO2; Ammonia; Pyruvate; Acetyl-CoA; L-Glutamate; 2-Oxoglutarate; Hydrogen peroxide; Acetate; Oxaloacetate; Glycine; Succinate; Glyoxylate; Formate; L-Glutamine; L-Serine; Succinyl-CoA; Propanoyl-CoA; Glycerone phosphate; Butanoyl-CoA; (S)-Malate; Citrate; Glycolate; Hydroxypyruvate; 3-Phospho-D-glycerate; Oxalate; D-Glycerate; Glycolaldehyde; Isocitrate; Oxalyl-CoA; Acetoacetyl-CoA; cis-Aconitate; meso-Tartaric acid; 2-Phospho-D-glycerate; (S)-Methylmalonyl-CoA; Formyl-CoA; Crotonoyl-CoA; Pentanoyl-CoA; (R,R)-Tartaric acid; Dihydroxyfumarate; 2-Phosphoglycolate; 4-Hydroxy-2-oxoglutarate; 2-Hydroxy-3-oxopropanoate; D-Ribulose 1,5-bisphosphate; (R)-Methylmalonyl-CoA; Ethylene glycol; Mesaconate; 3-Ethylmalate; 3-Oxalomalate; 3-Propylmalate; Formyl phosphate; 2-Hydroxy-3-oxoadipate; 2-Hydroxy-3-oxosuccinate; trans-2,3-Epoxysuccinate; (R)-3-Hydroxybutanoyl-CoA; L-threo-3-Methylaspartate; L-Malyl-CoA; L-erythro-3-Methylmalyl-CoA; 2-Methylfumaryl-CoA; N-Formylderivatives; (2S)-Ethylmalonyl-CoA; (2S)-Methylsuccinyl-CoA; (2R)-Ethylmalonyl-CoA; D-Ribulose 1-phosphate

Modules complete in this genome:
Glycine cleavage system (M00621)

Related pathways:
Glycolysis / Gluconeogenesis; Citrate cycle (TCA cycle); Pentose phosphate pathway; Fatty acid degradation; Purine metabolism; Alanine, aspartate and glutamate metabolism; Glycine, serine and threonine metabolism; Pyruvate metabolism; Carbon fixation by Calvin cycle; Vitamin B6 metabolism; Nitrogen metabolism
